Pathway: Arginine and proline metabolism - Thermoleptolyngbya sichuanensis
KEGG pathway theu00330
Organism: Thermoleptolyngbya sichuanensis (Prokaryotes > Bacteria > Cyanobacteriota > Thermoleptolyngbya)
The steps and any description are KEGG's general ones. This genome's genes are matched to them by orthology.
Class: Metabolism > Amino acid metabolism

Proline biosynthesis, glutamate => proline (module M00015, complete in this genome):
(1) L-Glutamate => L-Glutamyl 5-phosphate. ATP + L-Glutamate <=> ADP + L-Glutamyl 5-phosphate (R00239, EC 2.7.2.11). Catalysed by glutamate 5-kinase: proB (HPC62_04445).
(2) L-Glutamyl 5-phosphate => L-Glutamate 5-semialdehyde. L-Glutamate 5-semialdehyde + Orthophosphate + NADP+ <=> L-Glutamyl 5-phosphate + NADPH + H+ (R03313, EC 1.2.1.41). Catalysed by glutamate-5-semialdehyde dehydrogenase: HPC62_10695, HPC62_17130.
(3) L-Glutamate 5-semialdehyde <=> (S)-1-Pyrroline-5-carboxylate. L-Glutamate 5-semialdehyde <=> (S)-1-Pyrroline-5-carboxylate + H2O (R03314). Non-enzymatic.
(4) (S)-1-Pyrroline-5-carboxylate <=> L-Proline. L-Proline + NADP+ <=> (S)-1-Pyrroline-5-carboxylate + NADPH + H+ (R01251, EC 1.5.1.2). Catalysed by pyrroline-5-carboxylate reductase: proC (HPC62_02575).

Proline degradation, proline => glutamate (module M00970, complete in this genome):
(1) L-Proline => (S)-1-Pyrroline-5-carboxylate. L-Proline + Quinone <=> (S)-1-Pyrroline-5-carboxylate + Hydroquinone (R01253, EC 1.5.5.2). Catalysed by RHH-type transcriptional regulator, proline utilization regulon repressor / proline dehydrogenase / delta 1-pyrroline-5-carboxylate dehydrogenase: pruA (HPC62_07530).
(2) (S)-1-Pyrroline-5-carboxylate <=> L-Glutamate 5-semialdehyde. L-Glutamate 5-semialdehyde <=> (S)-1-Pyrroline-5-carboxylate + H2O (R03314). Non-enzymatic.
(3) L-Glutamate 5-semialdehyde => L-Glutamate. L-Glutamate 5-semialdehyde + NADP+ + H2O <=> L-Glutamate + NADPH + H+ (R13148, EC 1.2.1.88). Catalysed by RHH-type transcriptional regulator, proline utilization regulon repressor / proline dehydrogenase / delta 1-pyrroline-5-carboxylate dehydrogenase: pruA.

Polyamine biosynthesis, arginine => agmatine => putrescine => spermidine (module M00133, partly present):
(1) L-Arginine => Agmatine. L-Arginine <=> Agmatine + CO2 (R00566, EC 4.1.1.19). Catalysed by arginine decarboxylase: speA (HPC62_05495).
(2) Agmatine => Putrescine. Agmatine + H2O <=> Putrescine + Urea (R01157, EC 3.5.3.11). Catalysed by agmatinase: speB (HPC62_06960), HPC62_08545.
(3) New starting compound: S-Adenosyl-L-methionine => S-Adenosylmethioninamine. Reaction R00178. No gene is listed for this step.
(4) S-Adenosylmethioninamine + Putrescine => Spermidine. Reaction R01920. No gene is listed for this step.

Further reactions:
* N-Acetylputrescine => N4-Acetylaminobutanal. N-Acetylputrescine + H2O + Oxygen <=> N4-Acetylaminobutanal + Ammonia + Hydrogen peroxide (R04025, EC 1.4.3.4). Catalysed by monoamine oxidase: HPC62_05770.
* (S)-1-Pyrroline-5-carboxylate <=> L-Proline. L-Proline + NAD+ <=> (S)-1-Pyrroline-5-carboxylate + NADH + H+ (R01248, EC 1.5.1.2). Catalysed by pyrroline-5-carboxylate reductase: proC.
* L-Arginine => L-Ornithine. L-Arginine + 2 H2O <=> L-Ornithine + CO2 + 2 Ammonia (R13308, EC 3.5.3.27). Catalysed by arginine dihydrolase / ornithine cyclodeaminase: HPC62_13610.
* 4-Guanidinobutanamide => 4-Guanidinobutanoate. 4-Guanidinobutanamide + H2O <=> 4-Guanidinobutanoate + Ammonia (R03180, EC 3.5.1.4). Catalysed by amidase: HPC62_12145, HPC62_17240.
* N1-(3-Aminopropyl)agmatine => Urea + Spermidine. N1-(3-Aminopropyl)agmatine + H2O <=> Spermidine + Urea (R10347, EC 3.5.3.24). Catalysed by N1-aminopropylagmatine ureohydrolase: speB (HPC62_18070).
* Creatinine <=> Creatine. Creatinine + H2O <=> Creatine (R01884, EC 3.5.2.10). Catalysed by creatinine amidohydrolase: HPC62_21675.
* Creatinine => N-Methylhydantoin. Creatinine + H2O <=> N-Methylhydantoin + Ammonia (R02922, EC 3.5.4.21). Catalysed by cytosine/creatinine deaminase: HPC62_01150, codA (HPC62_01410).
* L-Glutamate 5-semialdehyde => L-Glutamate. L-Glutamate 5-semialdehyde + NAD+ + H2O <=> L-Glutamate + NADH + H+ (R00245, EC 1.2.1.88). Catalysed by RHH-type transcriptional regulator, proline utilization regulon repressor / proline dehydrogenase / delta 1-pyrroline-5-carboxylate dehydrogenase: pruA.
* (S)-1-Pyrroline-5-carboxylate => L-Glutamate. (S)-1-Pyrroline-5-carboxylate + NAD+ + 2 H2O <=> L-Glutamate + NADH + H+ (R00707, EC 1.2.1.88). Catalysed by RHH-type transcriptional regulator, proline utilization regulon repressor / proline dehydrogenase / delta 1-pyrroline-5-carboxylate dehydrogenase: pruA.
* L-1-Pyrroline-3-hydroxy-5-carboxylate => Hydroxyproline. Hydroxyproline + NAD+ <=> L-1-Pyrroline-3-hydroxy-5-carboxylate + NADH + H+ (R03291, EC 1.5.1.2). Catalysed by pyrroline-5-carboxylate reductase: proC.
* L-1-Pyrroline-3-hydroxy-5-carboxylate => Hydroxyproline. Hydroxyproline + NADP+ <=> L-1-Pyrroline-3-hydroxy-5-carboxylate + NADPH + H+ (R03293, EC 1.5.1.2). Catalysed by pyrroline-5-carboxylate reductase: proC.
* L-4-Hydroxyglutamate semialdehyde => L-erythro-4-Hydroxyglutamate. L-erythro-4-Hydroxyglutamate + NADH + H+ <=> L-4-Hydroxyglutamate semialdehyde + NAD+ + H2O (R05051, EC 1.2.1.88). Catalysed by RHH-type transcriptional regulator, proline utilization regulon repressor / proline dehydrogenase / delta 1-pyrroline-5-carboxylate dehydrogenase: pruA.
* L-erythro-4-Hydroxyglutamate => (4R)-4-Hydroxy-2-oxoglutarate. L-erythro-4-Hydroxyglutamate + 2-Oxoglutarate <=> (4R)-4-Hydroxy-2-oxoglutarate + L-Glutamate (R05052, EC 2.6.1.1). Catalysed by aspartate aminotransferase: HPC62_22455.
* L-1-Pyrroline-3-hydroxy-5-carboxylate => L-erythro-4-Hydroxyglutamate. L-1-Pyrroline-3-hydroxy-5-carboxylate + NAD+ + 2 H2O <=> L-erythro-4-Hydroxyglutamate + NADH + H+ (R04444, EC 1.2.1.88). Catalysed by RHH-type transcriptional regulator, proline utilization regulon repressor / proline dehydrogenase / delta 1-pyrroline-5-carboxylate dehydrogenase: pruA.
* L-1-Pyrroline-3-hydroxy-5-carboxylate => L-erythro-4-Hydroxyglutamate. L-1-Pyrroline-3-hydroxy-5-carboxylate + NADP+ + 2 H2O <=> L-erythro-4-Hydroxyglutamate + NADPH + H+ (R04445, EC 1.2.1.88). Catalysed by RHH-type transcriptional regulator, proline utilization regulon repressor / proline dehydrogenase / delta 1-pyrroline-5-carboxylate dehydrogenase: pruA.
* L-Ornithine <=> L-Proline. L-Ornithine <=> L-Proline + Ammonia (R00671, EC 4.3.1.12). Catalysed by arginine dihydrolase / ornithine cyclodeaminase: HPC62_13610.
* Peptide => L-Proline. Peptide + H2O <=> L-Proline + Peptide (R00135, EC 3.4.11.5). Catalysed by proline iminopeptidase: pip (HPC62_05950).

Modules complete in this genome:
* Proline biosynthesis, glutamate => proline (M00015)
* Proline degradation, proline => glutamate (M00970)
